Organism: Theobroma cacao
Source: CocoaCyc enzyme list, placed on PMN pathways by enzyme name (computationally predicted pathway/genome database)

Reaction steps:
1. H2O + D-myo-inositol (1,4,5)-trisphosphate => D-myo-inositol (1,4)-bisphosphate + phosphate (EC 3.1.3.56)
   enzyme: Ins(1,4,5)P3 5-phosphatase, encoded by Thecc.03G233300, Thecc.05G002100
2. D-myo-inositol (1,4)-bisphosphate + H2O => phosphate + 1D-myo-inositol 4-monophosphate (EC 3.1.3.57)
   enzyme: inositol 1,4-bisphosphate 1-phosphatase, encoded by Thecc.01G134000, Thecc.06G201200
3. 1D-myo-inositol 4-monophosphate + H2O => myo-inositol + phosphate (EC 3.1.3.25)
   no enzyme is linked to this step in the database

Genes (4): Thecc.03G233300, Thecc.05G002100, Thecc.01G134000, Thecc.06G201200

This is the pathway D-myo-inositol (1,4,5)-trisphosphate degradation

Identifier: PWY-6363
Pathway class: Cyclitol Degradation
Linked pathways: myo-inositol -> 3-phosphoinositide biosynthesis -> D-myo-inositol (1,4,5)-trisphosphate biosynthesis; D-myo-inositol (1,4,5)-trisphosphate -> D-myo-inositol (1,4,5)-trisphosphate biosynthesis
Evidence in the reference record: computational

Summary (from the reference record of this pathway):
Summary from MetaCyc: D-myo-inositol (1,4,5)-trisphosphate is a secondary messenger molecule used in signal transduction and lipid signaling in eukaryotic cells. It mediates the biological response of a large number of hormones and neurotransmitters in target cells by regulating calcium release from intracellular stores. D-myo-inositol (1,4,5)-trisphosphate is synthesized by hydrolysis of phosphatidylinositol 4,5-bisphosphate (PIP2), a phospholipid that is located in the plasma membrane, by the action of phospholipase C, as described in D-myo-inositol (1,4,5)-trisphosphate biosynthesis. Once formed, the levels of D-myo-inositol (1,4,5)-trisphosphate are tightly regulated by two mechanisms. In the first mechanism, which is described in this pathway, the compound is dephosphorylated in three successive steps, via D-myo-inositol (1,4)-bisphosphate and 1D-myo-inositol 4-monophosphate [PMID 6285891, 6095097], providing myo-inositol that can be recycled to the plasma membrane as posphatidylinositol. In the second mechanism, D-myo-inositol (1,4,5)-trisphosphate is phosphorylated further to generate additional phosphoinositol compounds, many of which play key roles in various cellular processes (see D-myo-inositol (1,3,4)-trisphosphate biosynthesis).
